# RNA biosynthesis > transcriptional regulation (part 2 of 3)

Organism: Petunia axillaris
Source: MapMan bin assignment (PLAZA 5.0)

RNA biosynthesis > transcriptional regulation > MYB  transcription factor superfamily, continued:
Peaxi162Scf00025g00312, Peaxi162Scf00358g00058, Peaxi162Scf00220g00025, Peaxi162Scf00018g00228, Peaxi162Scf00526g00820, Peaxi162Scf00066g01813, Peaxi162Scf00125g01321, Peaxi162Scf00007g02125, Peaxi162Scf00763g00441, Peaxi162Scf01101g00048, Peaxi162Scf00074g01820, Peaxi162Scf00347g00712, Peaxi162Scf00519g00059, Peaxi162Scf00575g00016, Peaxi162Scf00303g00015, Peaxi162Scf00681g00435, Peaxi162Scf00017g00219, Peaxi162Scf00689g00539, Peaxi162Scf00160g01038, Peaxi162Scf00304g00919, Peaxi162Scf00222g00715, Peaxi162Scf00164g00073, Peaxi162Scf00273g00087, Peaxi162Scf00700g00732, Peaxi162Scf00498g00013,
Peaxi162Scf00002g00037, Peaxi162Scf00154g00019, Peaxi162Scf00371g00087, Peaxi162Scf00078g00177, Peaxi162Scf00276g00412, Peaxi162Scf00373g00096, Peaxi162Scf00411g00008, Peaxi162Scf00377g00925, Peaxi162Scf00015g03118, Peaxi162Scf00415g00079, Peaxi162Scf00305g00045, Peaxi162Scf00984g00245, Peaxi162Scf00497g00086, Peaxi162Scf00036g00710, Peaxi162Scf00684g00572, Peaxi162Scf00096g01718, Peaxi162Scf00119g00028, Peaxi162Scf00000g60665, Peaxi162Scf00185g01625, Peaxi162Scf03779g00019, Peaxi162Scf00652g00422, Peaxi162Scf00090g00168, Peaxi162Scf00274g00625, Peaxi162Scf00056g00026, Peaxi162Scf00681g00412,
Peaxi162Scf00170g01336, Peaxi162Scf00304g01018, Peaxi162Scf00047g00522, Peaxi162Scf01221g00042, Peaxi162Scf00185g00095, Peaxi162Scf00124g00012, Peaxi162Scf00957g00330, Peaxi162Scf01194g00013, Peaxi162Scf00045g00221, Peaxi162Scf00166g01118, Peaxi162Scf01068g00314, Peaxi162Scf00025g03315, Peaxi162Scf00015g01036, Peaxi162Scf00096g00412, Peaxi162Scf00404g00810, Peaxi162Scf00523g00004, Peaxi162Scf00042g02519, Peaxi162Scf01314g00012, Peaxi162Scf00284g00077, Peaxi162Scf00618g00629, Peaxi162Scf00038g01818, Peaxi162Scf00516g00673, Peaxi162Scf00007g00207, Peaxi162Scf00194g00218, Peaxi162Scf00677g00012,
Peaxi162Scf00064g00423, Peaxi162Scf00092g01520, Peaxi162Scf00268g00046, Peaxi162Scf00615g00011, Peaxi162Scf00203g01315, Peaxi162Scf00001g00231, Peaxi162Scf00311g01112, Peaxi162Scf00847g00211, Peaxi162Scf01464g00024, Peaxi162Scf00485g00916, Peaxi162Scf00995g00034, Peaxi162Scf00003g00125, Peaxi162Scf00165g00128, Peaxi162Scf00362g00831, Peaxi162Scf01083g00019, Peaxi162Scf00016g00712, Peaxi162Scf00543g00414, Peaxi162Scf00823g00016, Peaxi162Scf00008g02024, Peaxi162Scf01007g00117, Peaxi162Scf00452g00240, Peaxi162Scf00084g00092, Peaxi162Scf00304g00107, Peaxi162Scf01096g00316, Peaxi162Scf00452g00412,
Peaxi162Scf00177g00124, Peaxi162Scf00156g00915, Peaxi162Scf01010g00010, Peaxi162Scf00391g00621, Peaxi162Scf00797g00013, Peaxi162Scf00064g00056, Peaxi162Scf00171g00047, Peaxi162Scf00129g00228, Peaxi162Scf00765g00015, Peaxi162Scf00170g00063, Peaxi162Scf00015g00720, Peaxi162Scf00424g00110, Peaxi162Scf00131g00096, Peaxi162Scf00004g02328, Peaxi162Scf00366g00045, Peaxi162Scf00451g00059, Peaxi162Scf00007g02128, Peaxi162Scf00058g00238, Peaxi162Scf00428g00117, Peaxi162Scf00013g00223, Peaxi162Scf00945g00023, Peaxi162Scf00334g00006, Peaxi162Scf03974g00003, Peaxi162Scf00248g00125, Peaxi162Scf00280g01014,
Peaxi162Scf00540g00619, Peaxi162Scf00165g00111, Peaxi162Scf00566g00051, Peaxi162Scf00041g01811, Peaxi162Scf00136g00115, Peaxi162Scf00228g00914, Peaxi162Scf00007g02414, Peaxi162Scf00129g01231, Peaxi162Scf00753g00338, Peaxi162Scf00004g01918, Peaxi162Scf00284g00619, Peaxi162Scf00007g00016, Peaxi162Scf00931g00117, Peaxi162Scf00134g00189, Peaxi162Scf00684g00036, Peaxi162Scf00503g00613, Peaxi162Scf00047g01824, Peaxi162Scf00342g00113, Peaxi162Scf00725g00019, Peaxi162Scf00191g01323, Peaxi162Scf00137g01812, Peaxi162Scf00876g00221, Peaxi162Scf01819g00004, Peaxi162Scf00013g00940, Peaxi162Scf00354g00068,
Peaxi162Scf00515g00013, Peaxi162Scf00009g00022, Peaxi162Scf00170g01335, Peaxi162Scf00258g00225, Peaxi162Scf00269g00088

RNA biosynthesis > transcriptional regulation > transcription factor (Trihelix) (22):
Peaxi162Scf00025g02322, Peaxi162Scf00031g00241, Peaxi162Scf00034g00087, Peaxi162Scf00038g01951, Peaxi162Scf00045g01332, Peaxi162Scf00068g01410, Peaxi162Scf00082g00119, Peaxi162Scf00101g00171, Peaxi162Scf00102g00086, Peaxi162Scf00110g02110, Peaxi162Scf00128g00824, Peaxi162Scf00141g01428, Peaxi162Scf00384g00416, Peaxi162Scf00469g00312, Peaxi162Scf00517g00062, Peaxi162Scf00664g00033, Peaxi162Scf00795g00039, Peaxi162Scf00797g00110, Peaxi162Scf00827g00065, Peaxi162Scf00853g00433, Peaxi162Scf00871g00029, Peaxi162Scf01294g00224

RNA biosynthesis > transcriptional regulation > transcription factor (TUB) (13):
Peaxi162Scf00003g03734, Peaxi162Scf00020g01815, Peaxi162Scf00020g01816, Peaxi162Scf00033g01611, Peaxi162Scf00067g00619, Peaxi162Scf00111g01456, Peaxi162Scf00314g01027, Peaxi162Scf00366g00525, Peaxi162Scf00386g00220, Peaxi162Scf00599g00069, Peaxi162Scf00980g00134, Peaxi162Scf01194g00140, Peaxi162Scf01290g00244

RNA biosynthesis > transcriptional regulation > WRKY transcription factor activity (88):
Peaxi162Scf00007g00315 Peaxi162Scf00009g00342 Peaxi162Scf00011g00033 Peaxi162Scf00013g00133 Peaxi162Scf00014g02915 Peaxi162Scf00020g00152 Peaxi162Scf00023g02225 Peaxi162Scf00030g00192 Peaxi162Scf00032g00309 Peaxi162Scf00045g01641 Peaxi162Scf00047g02131 Peaxi162Scf00055g01910 Peaxi162Scf00059g00714 Peaxi162Scf00069g00162 Peaxi162Scf00073g02335 Peaxi162Scf00073g02339 Peaxi162Scf00074g01125 Peaxi162Scf00074g01735 Peaxi162Scf00074g01736 Peaxi162Scf00097g01013 Peaxi162Scf00102g01633 Peaxi162Scf00102g01641 Peaxi162Scf00102g01741 Peaxi162Scf00102g01754 Peaxi162Scf00103g01013
Peaxi162Scf00106g01616 Peaxi162Scf00111g00122 Peaxi162Scf00121g00018 Peaxi162Scf00128g01541 Peaxi162Scf00155g00044 Peaxi162Scf00156g10012 Peaxi162Scf00160g01740 Peaxi162Scf00164g01010 Peaxi162Scf00165g00815 Peaxi162Scf00166g01027 Peaxi162Scf00178g01110 Peaxi162Scf00202g00057 Peaxi162Scf00207g00432 Peaxi162Scf00209g00232 Peaxi162Scf00222g00117 Peaxi162Scf00226g10014 Peaxi162Scf00228g00056 Peaxi162Scf00229g01010 Peaxi162Scf00232g00810 Peaxi162Scf00285g00820 Peaxi162Scf00294g01311 Peaxi162Scf00304g00620 Peaxi162Scf00304g00719 Peaxi162Scf00314g00115 Peaxi162Scf00332g00524
Peaxi162Scf00344g00811 Peaxi162Scf00362g00244 Peaxi162Scf00374g00006 Peaxi162Scf00401g00087 Peaxi162Scf00403g00615 Peaxi162Scf00420g00640 Peaxi162Scf00444g00320 Peaxi162Scf00451g00421 Peaxi162Scf00459g00841 Peaxi162Scf00460g00033 Peaxi162Scf00462g00711 Peaxi162Scf00469g00624 Peaxi162Scf00472g00077 Peaxi162Scf00549g00222 Peaxi162Scf00572g00055 Peaxi162Scf00585g00513 Peaxi162Scf00615g00064 Peaxi162Scf00630g00001 Peaxi162Scf00691g00417 Peaxi162Scf00702g00069 Peaxi162Scf00732g00236 Peaxi162Scf00739g00429 Peaxi162Scf00740g00034 Peaxi162Scf00744g00220 Peaxi162Scf00770g00114
Peaxi162Scf00776g00329 Peaxi162Scf00800g00054 Peaxi162Scf00807g00004 Peaxi162Scf00835g00114 Peaxi162Scf00843g00220 Peaxi162Scf00853g00029 Peaxi162Scf00904g00212 Peaxi162Scf00955g00032 Peaxi162Scf00955g00321 Peaxi162Scf01099g00015 Peaxi162Scf01189g00009 Peaxi162Scf01253g00024 Peaxi162Scf02233g00008

RNA biosynthesis > transcriptional regulation > transcription factor (ARR-B) (7):
Peaxi162Scf00347g00627, Peaxi162Scf00557g00071, Peaxi162Scf00108g00420, Peaxi162Scf00065g00519, Peaxi162Scf00337g00718, Peaxi162Scf00128g00723, Peaxi162Scf00102g00116

RNA biosynthesis > transcriptional regulation > transcription factor (AS2/LOB) (57):
Peaxi162Scf00009g00525, Peaxi162Scf00015g00098, Peaxi162Scf00016g02736, Peaxi162Scf00021g00161, Peaxi162Scf00021g01519, Peaxi162Scf00042g00096, Peaxi162Scf00047g00221, Peaxi162Scf00047g00228, Peaxi162Scf00047g00229, Peaxi162Scf00049g01210, Peaxi162Scf00053g00181, Peaxi162Scf00062g01423, Peaxi162Scf00078g00735, Peaxi162Scf00080g01010, Peaxi162Scf00081g01411, Peaxi162Scf00089g00154, Peaxi162Scf00129g00057, Peaxi162Scf00129g01529, Peaxi162Scf00134g00115, Peaxi162Scf00134g01213, Peaxi162Scf00156g00918, Peaxi162Scf00195g00028, Peaxi162Scf00225g00057, Peaxi162Scf00238g01417, Peaxi162Scf00264g00012,
Peaxi162Scf00284g00018, Peaxi162Scf00284g00073, Peaxi162Scf00284g00525, Peaxi162Scf00304g00004, Peaxi162Scf00314g00028, Peaxi162Scf00327g00122, Peaxi162Scf00344g00021, Peaxi162Scf00373g00048, Peaxi162Scf00373g00063, Peaxi162Scf00373g00510, Peaxi162Scf00382g00711, Peaxi162Scf00384g00066, Peaxi162Scf00389g00071, Peaxi162Scf00390g00043, Peaxi162Scf00390g00074, Peaxi162Scf00390g00137, Peaxi162Scf00458g00014, Peaxi162Scf00496g00005, Peaxi162Scf00559g00009, Peaxi162Scf00574g00914, Peaxi162Scf00658g00051, Peaxi162Scf00689g00005, Peaxi162Scf00700g00723, Peaxi162Scf00715g00039, Peaxi162Scf00809g00423,
Peaxi162Scf00814g00013, Peaxi162Scf00818g00414, Peaxi162Scf00839g00212, Peaxi162Scf00993g00038, Peaxi162Scf01078g00001, Peaxi162Scf01530g00032, Peaxi162Scf01688g00001

RNA biosynthesis > transcriptional regulation > transcription factor (ARID) (8):
Peaxi162Scf00362g00025, Peaxi162Scf00074g02029, Peaxi162Scf00362g00026, Peaxi162Scf00020g00813, Peaxi162Scf00191g01433, Peaxi162Scf00385g00416, Peaxi162Scf00064g00141, Peaxi162Scf00008g02527

RNA biosynthesis > transcriptional regulation > transcription factor (CAMTA) (7):
Peaxi162Scf00001g00012, Peaxi162Scf00065g00120, Peaxi162Scf00126g01127, Peaxi162Scf00128g01333, Peaxi162Scf00152g00943, Peaxi162Scf00518g00318, Peaxi162Scf01071g00011

RNA biosynthesis > transcriptional regulation > transcription factor (ELF3) (3):
Peaxi162Scf00207g01153, Peaxi162Scf00840g00014, Peaxi162Scf00247g00514

RNA biosynthesis > transcriptional regulation > transcription factor (GeBP) (7):
Peaxi162Scf00030g00224, Peaxi162Scf00404g00019, Peaxi162Scf00331g01020, Peaxi162Scf00939g00022, Peaxi162Scf00983g00005, Peaxi162Scf00710g00410, Peaxi162Scf00007g00141

RNA biosynthesis > transcriptional regulation > transcription factor (PHD) (10):
Peaxi162Scf00003g02037, Peaxi162Scf00004g03915, Peaxi162Scf00004g03919, Peaxi162Scf00004g03921, Peaxi162Scf00025g00014, Peaxi162Scf00124g01724, Peaxi162Scf00157g00417, Peaxi162Scf00274g00853, Peaxi162Scf00577g00006, Peaxi162Scf00789g00216

RNA biosynthesis > transcriptional regulation > Homeobox  transcription factor superfamily (113):
Peaxi162Scf00679g00320, Peaxi162Scf00015g00043, Peaxi162Scf00767g00212, Peaxi162Scf00067g01812, Peaxi162Scf00089g01735, Peaxi162Scf00456g00213, Peaxi162Scf00569g00114, Peaxi162Scf00074g00025, Peaxi162Scf00447g00082, Peaxi162Scf00042g00077, Peaxi162Scf00136g00045, Peaxi162Scf00019g00174, Peaxi162Scf00213g00121, Peaxi162Scf00932g00044, Peaxi162Scf00007g01020, Peaxi162Scf00102g00931, Peaxi162Scf00126g00418, Peaxi162Scf00026g00296, Peaxi162Scf00966g00411, Peaxi162Scf00021g00922, Peaxi162Scf00683g00044, Peaxi162Scf00387g00614, Peaxi162Scf00008g00428, Peaxi162Scf00098g00610, Peaxi162Scf00281g00094,
Peaxi162Scf00011g00821, Peaxi162Scf00624g00067, Peaxi162Scf00096g01614, Peaxi162Scf00011g00739, Peaxi162Scf00044g01613, Peaxi162Scf00059g00716, Peaxi162Scf00087g00149, Peaxi162Scf00171g00618, Peaxi162Scf01184g00135, Peaxi162Scf00280g01015, Peaxi162Scf00233g00069, Peaxi162Scf00067g01813, Peaxi162Scf01313g00123, Peaxi162Scf00006g03621, Peaxi162Scf00030g00519, Peaxi162Scf00063g02324, Peaxi162Scf00189g00919, Peaxi162Scf00011g00820, Peaxi162Scf00079g00092, Peaxi162Scf00270g00419, Peaxi162Scf00011g00321, Peaxi162Scf00620g00710, Peaxi162Scf01147g00014, Peaxi162Scf00480g00058, Peaxi162Scf00358g00081,
Peaxi162Scf02095g00009, Peaxi162Scf00262g00121, Peaxi162Scf00673g00046, Peaxi162Scf00099g00081, Peaxi162Scf00628g00028, Peaxi162Scf00740g00548, Peaxi162Scf00574g00056, Peaxi162Scf00115g01316, Peaxi162Scf00171g00086, Peaxi162Scf00040g00326, Peaxi162Scf00643g00645, Peaxi162Scf00011g00748, Peaxi162Scf00030g02412, Peaxi162Scf00366g00031, Peaxi162Scf00069g01818, Peaxi162Scf00654g00024, Peaxi162Scf01475g00015, Peaxi162Scf00274g00617, Peaxi162Scf00129g00133, Peaxi162Scf00129g00014, Peaxi162Scf00004g00419, Peaxi162Scf03709g00005, Peaxi162Scf00190g01523, Peaxi162Scf00009g00422, Peaxi162Scf00237g01510,
Peaxi162Scf00836g00112, Peaxi162Scf00116g00083, Peaxi162Scf00535g00042, Peaxi162Scf00267g00059, Peaxi162Scf00628g00311, Peaxi162Scf00427g00048, Peaxi162Scf00618g00123, Peaxi162Scf00882g00218, Peaxi162Scf00950g00058, Peaxi162Scf00016g00423, Peaxi162Scf00878g00026, Peaxi162Scf00318g00211, Peaxi162Scf00083g00516, Peaxi162Scf00910g00017, Peaxi162Scf00011g00209, Peaxi162Scf00449g00610, Peaxi162Scf00915g00122, Peaxi162Scf00270g00002, Peaxi162Scf00073g01120, Peaxi162Scf00122g02520, Peaxi162Scf02754g10013, Peaxi162Scf00074g01922, Peaxi162Scf00129g00319, Peaxi162Scf00044g00198, Peaxi162Scf00751g00058,
Peaxi162Scf00616g00627, Peaxi162Scf00209g00515, Peaxi162Scf00129g01043, Peaxi162Scf01038g00149, Peaxi162Scf00708g00039, Peaxi162Scf00577g00036, Peaxi162Scf00038g00093, Peaxi162Scf00040g00320, Peaxi162Scf00159g00105, Peaxi162Scf00346g00073, Peaxi162Scf00014g01719, Peaxi162Scf00503g00427, Peaxi162Scf00016g02512

RNA biosynthesis > transcriptional regulation > transcription factor (bHLH) (193):
Peaxi162Scf00000g00723, Peaxi162Scf00003g00218, Peaxi162Scf00003g01722, Peaxi162Scf00003g02711, Peaxi162Scf00003g02730, Peaxi162Scf00003g04231, Peaxi162Scf00003g04241, Peaxi162Scf00003g04929, Peaxi162Scf00007g01347, Peaxi162Scf00007g01411, Peaxi162Scf00008g03526, Peaxi162Scf00009g00111, Peaxi162Scf00009g00216, Peaxi162Scf00012g00161, Peaxi162Scf00013g00537, Peaxi162Scf00013g00838, Peaxi162Scf00014g01814, Peaxi162Scf00015g00133, Peaxi162Scf00015g01031, Peaxi162Scf00016g00625, Peaxi162Scf00016g02026, Peaxi162Scf00016g02432, Peaxi162Scf00016g02842, Peaxi162Scf00017g02115, Peaxi162Scf00017g02837,
Peaxi162Scf00017g03268, Peaxi162Scf00024g02317, Peaxi162Scf00026g00312, Peaxi162Scf00028g00036, Peaxi162Scf00037g00014, Peaxi162Scf00038g01110, Peaxi162Scf00039g00172, Peaxi162Scf00045g00011, Peaxi162Scf00047g00063, Peaxi162Scf00049g02223, Peaxi162Scf00052g01817, Peaxi162Scf00054g00047, Peaxi162Scf00058g00236, Peaxi162Scf00059g01717, Peaxi162Scf00062g00421, Peaxi162Scf00062g01420, Peaxi162Scf00065g01127, Peaxi162Scf00070g00045, Peaxi162Scf00071g00035, Peaxi162Scf00071g00210, Peaxi162Scf00075g01418, Peaxi162Scf00078g00546, Peaxi162Scf00081g01616, Peaxi162Scf00082g01311, Peaxi162Scf00087g00075,
Peaxi162Scf00087g00093, Peaxi162Scf00096g00126, Peaxi162Scf00097g02012, Peaxi162Scf00111g00009, Peaxi162Scf00111g01327, Peaxi162Scf00119g00942, Peaxi162Scf00129g00321, Peaxi162Scf00139g00049, Peaxi162Scf00140g00812, Peaxi162Scf00148g00161, Peaxi162Scf00152g00131, Peaxi162Scf00152g00426, Peaxi162Scf00156g00023, Peaxi162Scf00156g00213, Peaxi162Scf00160g00419, Peaxi162Scf00160g00836, Peaxi162Scf00160g01119, Peaxi162Scf00171g01120, Peaxi162Scf00187g00615, Peaxi162Scf00188g00813, Peaxi162Scf00188g01023, Peaxi162Scf00192g00715, Peaxi162Scf00194g00213, Peaxi162Scf00196g00088, Peaxi162Scf00196g00118,
Peaxi162Scf00201g00004, Peaxi162Scf00207g00131, Peaxi162Scf00207g01048, Peaxi162Scf00207g01146, Peaxi162Scf00209g00932, Peaxi162Scf00216g00001, Peaxi162Scf00216g00008, Peaxi162Scf00216g00012, Peaxi162Scf00216g00116, Peaxi162Scf00216g00121, Peaxi162Scf00228g00410, Peaxi162Scf00231g00427, Peaxi162Scf00231g01015, Peaxi162Scf00236g00024, Peaxi162Scf00237g00101, Peaxi162Scf00267g00138, Peaxi162Scf00267g00139, Peaxi162Scf00273g00613, Peaxi162Scf00274g00834, Peaxi162Scf00281g00710, Peaxi162Scf00284g00719, Peaxi162Scf00285g00230, Peaxi162Scf00285g00311, Peaxi162Scf00286g00531, Peaxi162Scf00286g00828,
Peaxi162Scf00291g00015, Peaxi162Scf00299g00345, Peaxi162Scf00299g00815, Peaxi162Scf00314g00529, Peaxi162Scf00335g00067, Peaxi162Scf00338g00912, Peaxi162Scf00345g00021, Peaxi162Scf00347g01020, Peaxi162Scf00350g00610, Peaxi162Scf00351g00108, Peaxi162Scf00358g01213, Peaxi162Scf00362g01043, Peaxi162Scf00375g00812, Peaxi162Scf00375g00912, Peaxi162Scf00377g00029, Peaxi162Scf00378g00416, Peaxi162Scf00378g00627, Peaxi162Scf00380g00016, Peaxi162Scf00380g00817, Peaxi162Scf00386g00922, Peaxi162Scf00418g00742, Peaxi162Scf00423g00219, Peaxi162Scf00428g01020, Peaxi162Scf00441g00317, Peaxi162Scf00450g00124,
Peaxi162Scf00451g00816, Peaxi162Scf00458g00320, Peaxi162Scf00460g00011, Peaxi162Scf00469g00141, Peaxi162Scf00484g00018, Peaxi162Scf00490g00018, Peaxi162Scf00498g00042, Peaxi162Scf00498g00054, Peaxi162Scf00498g00056, Peaxi162Scf00498g00537, Peaxi162Scf00499g00414, Peaxi162Scf00503g00311, Peaxi162Scf00503g00417, Peaxi162Scf00525g00089, Peaxi162Scf00530g00031, Peaxi162Scf00530g00063, Peaxi162Scf00564g00212, Peaxi162Scf00570g00051, Peaxi162Scf00574g00008, Peaxi162Scf00592g00445, Peaxi162Scf00592g00446, Peaxi162Scf00634g00326, Peaxi162Scf00684g00019, Peaxi162Scf00710g00416, Peaxi162Scf00712g00029,
Peaxi162Scf00716g00024, Peaxi162Scf00732g00442, Peaxi162Scf00735g00516, Peaxi162Scf00753g00435, Peaxi162Scf00767g00043, Peaxi162Scf00772g00048, Peaxi162Scf00772g00049, Peaxi162Scf00772g00076, Peaxi162Scf00813g00118, Peaxi162Scf00818g00526, Peaxi162Scf00818g00527, Peaxi162Scf00818g00528, Peaxi162Scf00818g00530, Peaxi162Scf00839g00233, Peaxi162Scf00850g00416, Peaxi162Scf00859g00037, Peaxi162Scf00876g00220, Peaxi162Scf00904g00215, Peaxi162Scf00931g00515, Peaxi162Scf00939g00006, Peaxi162Scf00939g00120, Peaxi162Scf00943g00310, Peaxi162Scf00961g00117, Peaxi162Scf00979g00024, Peaxi162Scf00980g00018,
Peaxi162Scf01002g00120, Peaxi162Scf01064g00013, Peaxi162Scf01073g00009, Peaxi162Scf01086g00136, Peaxi162Scf01132g00026, Peaxi162Scf01133g00017, Peaxi162Scf01161g00122, Peaxi162Scf01178g00113, Peaxi162Scf01178g00119, Peaxi162Scf01190g00006, Peaxi162Scf01209g00011, Peaxi162Scf01289g00011, Peaxi162Scf01306g00019, Peaxi162Scf01416g00015, Peaxi162Scf01434g00017, Peaxi162Scf01530g00011, Peaxi162Scf01574g00026, Peaxi162Scf06118g00001

RNA biosynthesis > transcriptional regulation > transcription factor (S1Fa) (3):
Peaxi162Scf00488g00093, Peaxi162Scf00472g00033, Peaxi162Scf00005g00388

RNA biosynthesis > transcriptional regulation > transcription factor (BBR/BPC) (7):
Peaxi162Scf00643g00612, Peaxi162Scf00337g00011, Peaxi162Scf00879g00003, Peaxi162Scf00083g00087, Peaxi162Scf00287g01628, Peaxi162Scf00016g00005, Peaxi162Scf00186g00011

RNA biosynthesis > transcriptional regulation > transcription factor (BSD) (8):
Peaxi162Scf00017g03280 Peaxi162Scf00028g00301 Peaxi162Scf00088g00125 Peaxi162Scf00095g00072 Peaxi162Scf00119g00014 Peaxi162Scf00340g00315 Peaxi162Scf00548g10014 Peaxi162Scf00941g00038

RNA biosynthesis > transcriptional regulation > transcription factor (VOZ) (2):
Peaxi162Scf00468g10023, Peaxi162Scf00248g00012

RNA biosynthesis > transcriptional regulation > transcription factor (OFP) (25):
Peaxi162Scf00419g00061, Peaxi162Scf00125g00042, Peaxi162Scf00390g00337, Peaxi162Scf01662g00005, Peaxi162Scf00031g00261, Peaxi162Scf00546g00005, Peaxi162Scf00092g00082, Peaxi162Scf00519g00047, Peaxi162Scf00732g00046, Peaxi162Scf00560g00002, Peaxi162Scf00815g10012, Peaxi162Scf00751g00410, Peaxi162Scf00469g00532, Peaxi162Scf00239g00023, Peaxi162Scf00595g00427, Peaxi162Scf00345g01013, Peaxi162Scf00690g00016, Peaxi162Scf00755g00015, Peaxi162Scf00112g00092, Peaxi162Scf00224g00819, Peaxi162Scf00523g00073, Peaxi162Scf01248g00013, Peaxi162Scf00515g00313, Peaxi162Scf00419g00035, Peaxi162Scf00015g00347

Identifier: 15.5
Parent bin: RNA biosynthesis
Child terms with annotated genes: RNA biosynthesis > transcriptional regulation > C2C2 transcription factor superfamily (97); RNA biosynthesis > transcriptional regulation > transcription factor (E2F) (6); RNA biosynthesis > transcriptional regulation > transcription factor (EIL) (7); RNA biosynthesis > transcriptional regulation > transcription factor (GRAS) (72); RNA biosynthesis > transcriptional regulation > transcription factor (HSF) (34); RNA biosynthesis > transcriptional regulation > transcription factor (MADS/AGL) (132); RNA biosynthesis > transcriptional regulation > transcription factor (C2H2-ZF) (110); RNA biosynthesis > transcriptional regulation > transcription factor (C3H-ZF) (36); RNA biosynthesis > transcriptional regulation > transcription factor (NAC) (131); RNA biosynthesis > transcriptional regulation > transcription factor (SBP) (20); RNA biosynthesis > transcriptional regulation > transcription factor (TCP) (28); RNA biosynthesis > transcriptional regulation > MYB  transcription factor superfamily (230); RNA biosynthesis > transcriptional regulation > transcription factor (Trihelix) (22); RNA biosynthesis > transcriptional regulation > transcription factor (TUB) (13); RNA biosynthesis > transcriptional regulation > WRKY transcription factor activity (88); RNA biosynthesis > transcriptional regulation > transcription factor (ARR-B) (7); RNA biosynthesis > transcriptional regulation > transcription factor (AS2/LOB) (57); RNA biosynthesis > transcriptional regulation > transcription factor (ARID) (8); RNA biosynthesis > transcriptional regulation > transcription factor (CAMTA) (7); RNA biosynthesis > transcriptional regulation > transcription factor (ELF3) (3); RNA biosynthesis > transcriptional regulation > transcription factor (GeBP) (7); RNA biosynthesis > transcriptional regulation > transcription factor (PHD) (10); RNA biosynthesis > transcriptional regulation > Homeobox  transcription factor superfamily (113); RNA biosynthesis > transcriptional regulation > transcription factor (bHLH) (193); RNA biosynthesis > transcriptional regulation > transcription factor (S1Fa) (3); RNA biosynthesis > transcriptional regulation > transcription factor (BBR/BPC) (7); RNA biosynthesis > transcriptional regulation > transcription factor (BSD) (8); RNA biosynthesis > transcriptional regulation > transcription factor (VOZ) (2); RNA biosynthesis > transcriptional regulation > transcription factor (OFP) (25); RNA biosynthesis > transcriptional regulation > phosphatase-type transcription factor (DBP) (10); RNA biosynthesis > transcriptional regulation > transcription factor (BZR) (9); RNA biosynthesis > transcriptional regulation > transcription factor (LFY) (1); RNA biosynthesis > transcriptional regulation > transcription factor (LIM) (12); RNA biosynthesis > transcriptional regulation > bZIP  transcription factor superfamily (97); RNA biosynthesis > transcriptional regulation > transcription factor (HRT) (1); RNA biosynthesis > transcriptional regulation > transcription factor (PLATZ) (14); RNA biosynthesis > transcriptional regulation > transcription factor (ULT) (3); RNA biosynthesis > transcriptional regulation > transcription factor (TIFY) (13); RNA biosynthesis > transcriptional regulation > transcription factor (FRS/FRF) (68); RNA biosynthesis > transcriptional regulation > transcription factor (SRS) (8); RNA biosynthesis > transcriptional regulation > transcription factor (SAP) (2); RNA biosynthesis > transcriptional regulation > transcription factor (HUA2) (2); RNA biosynthesis > transcriptional regulation > transcription factor (DPB3) (2); RNA biosynthesis > transcriptional regulation > NF-Y transcription factor complex (29); RNA biosynthesis > transcriptional regulation > B3  transcription factor superfamily (74); RNA biosynthesis > transcriptional regulation > GRF-GIF transcription factor complex (19); RNA biosynthesis > transcriptional regulation > transcriptional repression (37); RNA biosynthesis > transcriptional regulation > transcriptional co-activator (BET/GTE) (15); RNA biosynthesis > transcriptional regulation > transcriptional co-activator (P15) (3); RNA biosynthesis > transcriptional regulation > transcriptional co-regulator (Pirin) (4); RNA biosynthesis > transcriptional regulation > NIN-like  transcription factor superfamily (13); RNA biosynthesis > transcriptional regulation > AP2/ERF  transcription factor superfamily (171); RNA biosynthesis > transcriptional regulation > AHL transcription factor superfamily (33); RNA biosynthesis > transcriptional regulation > transcription factor (TCX/CPP) (6)
